A KEGG organism pathway
Organism: Thermotoga sp. RQ2 (Prokaryotes > Bacteria > Thermotogota > Thermotoga)
The steps and any description are KEGG's general ones. This genome's genes are matched to them by orthology.

[Genes]
* TRQ2_0050: Phosphopyruvate hydratase [K01689; EC 4.2.1.11]
* TRQ2_1484: Polyribonucleotide nucleotidyltransferase [K00962; EC 2.7.7.8]
* TRQ2_0205: ribonuclease R [K12573; EC 3.1.13.1]
* TRQ2_1364: transcription termination factor Rho [K03628]
* TRQ2_0962: RNA binding metal dependent phosphohydrolase [K18682; EC 3.1.-.-]
* TRQ2_0266: hydrolase of the metallo-beta-lactamase superfamily-like protein [K12574; EC 3.1.-.-]
* TRQ2_0739: 6-phosphofructokinase [K00850; EC 2.7.1.11]
* TRQ2_0558: chaperone protein DnaK [K04043]
* TRQ2_0430: chaperonin GroEL [K04077; EC 5.6.1.7]
* TRQ2_0411: RNA chaperone Hfq [K03666]

This pathway is RNA degradation - Thermotoga sp. RQ2.
KEGG pathway trq03018
Class: Genetic Information Processing > Folding, sorting and degradation

The correct processing, quality control and turnover of cellular RNA molecules are critical to many aspects in the expression of genetic information. In eukaryotes, two major pathways of mRNA decay exist and both pathways are initiated by poly(A) shortening of the mRNA. In the 5' to 3' pathway, this is followed by decapping which then permits the 5' to 3' exonucleolytic degradation of transcripts. In the 3' to 5' pathway, the exosome, a large multisubunit complex, plays a key role. The exosome exists in archaeal cells, too. In bacteria, endoribonuclease E, a key enzyme involved in RNA decay and processing, organizes a protein complex called degradosome. RNase E or R interacts with the phosphate-dependent exoribonuclease polynucleotide phosphorylase, DEAD-box helicases, and additional factors in the RNA-degrading complex.
